Protein biosynthesis > ribosome biogenesis > large ribosomal subunit (LSU) > LSU proteome > component RPL18
Utricularia gibba, MapMan bin assignment (PLAZA 5.0)

Identifier: 17.1.2.1.18
Parent bin: Protein biosynthesis > ribosome biogenesis > large ribosomal subunit (LSU) > LSU proteome

Genes assigned to this bin (3):
- unitig_0.g672
- unitig_8.g3704
- unitig_22.g5239
